Organism: Jiangella alba. Proteins placed by automatic annotation (unreviewed entries).

Sub-pathway: N-formimidoyl-L-glutamate from L-histidine
Step 1 of 3: histidine ammonia-lyase (EC 4.3.1.3). Genes: SAMN04488561_7044 (A0A1H5PYM9)
  L-histidine = trans-urocanate + NH4(+) [RHEA:21232]
Step 2 of 3: urocanate hydratase (EC 4.2.1.49). Genes: hutU (SAMN04488561_7043, A0A1H5Q0J8)
  4-imidazolone-5-propanoate = trans-urocanate + H2O [RHEA:13101]
Step 3 of 3: imidazolonepropionase (EC 3.5.2.7). Genes: hutI (SAMN04488561_5137, A0A1H5PPT9)
  4-imidazolone-5-propanoate + H2O = N-formimidoyl-L-glutamate [RHEA:23660]

Pathway: L-histidine degradation into L-glutamate (amino-acid degradation) in Jiangella alba.
